# Phytohormone action > signalling peptides > NCRP (non-cysteine-rich-peptide) category > GLV/RGF/CLEL-peptide activity > RGF-peptide receptor (RGFR)

Organism: Oryza alta
Source: MapMan bin assignment (PLAZA 5.0)

Genes assigned to this bin (11):
- GWHGAZTO027877
- GWHGAZTO032955
- GWHGAZTO039470
- GWHGAZTO041032
- GWHGAZTO049118
- GWHGAZTO051948
- GWHGAZTO053427
- GWHGAZTO077765
- GWHGAZTO082008
- GWHGAZTO088171
- GWHGAZTO098371

Identifier: 11.10.1.8.2
Parent bin: Phytohormone action > signalling peptides > NCRP (non-cysteine-rich-peptide) category > GLV/RGF/CLEL-peptide activity
